RNA processing > organelle machinery > pre-mRNA splicing > plastidial RNA splicing > group-II intron splicing > splicing factor (CRS1)
Malus domestica, MapMan bin assignment (PLAZA 5.0)

Identifier: 16.11.4.1.1.8
Parent bin: RNA processing > organelle machinery > pre-mRNA splicing > plastidial RNA splicing > group-II intron splicing

Genes assigned to this bin (1):
- MD09G1254900
